Organism: Sporomusa termitida DSM 4440, genome GCF_007641255.1 (Negativicutes); 12 of 12 orthologous groups of one pathway present.

- ArgA, N-acetylglutamate synthase (COG1246; EC 2.3.1.1): SPTER_RS03805 (WP_144349133.1, 162 aa), SPTER_RS04760 (WP_144349277.1, 177 aa), SPTER_RS12000 (WP_144350618.1, 150 aa), SPTER_RS15095 (WP_144351135.1, 155 aa)
  L-glutamate + acetyl-CoA = N-acetyl-L-glutamate + CoA + H(+)
- ArgJ, Glutamate N-acetyltransferase (ornithine transacetylase) (COG1364; EC 2.3.1.1;EC 2.3.1.35): SPTER_RS00540 (WP_144348570.1, 403 aa)
  L-glutamate + acetyl-CoA = N-acetyl-L-glutamate + CoA + H(+); N(2)-acetyl-L-ornithine + L-glutamate = N-acetyl-L-glutamate + L-ornithine
- ArgB, N-acetylglutamate kinase (COG0548; EC 2.7.2.8): SPTER_RS00545 (WP_144352678.1, 301 aa)
  N-acetyl-L-glutamate + ATP = N-acetyl-L-glutamyl 5-phosphate + ADP
- ArgC, N-acetyl-gamma-glutamylphosphate reductase (COG0002; EC 1.2.1.38): SPTER_RS00535 (WP_144348569.1, 346 aa)
  N-acetyl-L-glutamate 5-semialdehyde + phosphate + NADP(+) = N-acetyl-L-glutamyl 5-phosphate + NADPH + H(+)
- ArgD, Acetylornithine aminotransferase (COG0160; EC 2.6.1.11): SPTER_RS00635 (WP_144348588.1, 440 aa), SPTER_RS11835 (WP_144350588.1, 434 aa)
  N(2)-acetyl-L-ornithine + 2-oxoglutarate = N-acetyl-L-glutamate 5-semialdehyde + L-glutamate
- ArgD, Acetylornithine aminotransferase (COG4992; EC 2.6.1.11;EC 2.6.1.17): SPTER_RS00550 (WP_246105590.1, 384 aa), SPTER_RS13785 (WP_144350917.1, 469 aa), SPTER_RS15000 (WP_144351119.1, 401 aa), SPTER_RS20090 (WP_144353004.1, 402 aa)
  N(2)-acetyl-L-ornithine + 2-oxoglutarate = N-acetyl-L-glutamate 5-semialdehyde + L-glutamate; N-succinyl-(2S,6S)-2,6-diaminopimelate + 2-oxoglutarate = (S)-2-succinylamino-6-oxoheptanedioate + L-glutamate
- ArgE, Acetylornithine deacetylase (COG0624; EC 3.5.1.16): SPTER_RS01080 (WP_144348667.1, 412 aa), SPTER_RS05640 (WP_144349426.1, 411 aa), SPTER_RS11015 (WP_144350456.1, 410 aa), SPTER_RS15645 (WP_211367300.1, 388 aa), SPTER_RS17805 (WP_211367313.1, 413 aa), SPTER_RS20120 (WP_144352033.1, 384 aa)
  N(2)-acetyl-L-ornithine + H2O = L-ornithine + acetate
- CarA, Carbamoylphosphate synthase small subunit (COG0505; EC 6.3.5.5): SPTER_RS11530 (WP_144350534.1, 358 aa)
  hydrogencarbonate + L-glutamine + 2 ATP + H2O = carbamoyl phosphate + L-glutamate + 2 ADP + phosphate + 2 H(+)
- CarB, Carbamoylphosphate synthase large subunit (COG0458; EC 6.3.5.5): SPTER_RS11525 (WP_144350533.1, 1073 aa)
  hydrogencarbonate + L-glutamine + 2 ATP + H2O = carbamoyl phosphate + L-glutamate + 2 ADP + phosphate + 2 H(+)
- ArgF, Ornithine carbamoyltransferase (COG0078; EC 2.1.3.3): SPTER_RS00555 (WP_144348572.1, 310 aa), SPTER_RS17800 (WP_144351615.1, 334 aa)
  carbamoyl phosphate + L-ornithine = L-citrulline + phosphate + H(+)
- ArgG, Argininosuccinate synthase (COG0137; EC 6.3.4.5): SPTER_RS00560 (WP_144348573.1, 407 aa)
  L-citrulline + L-aspartate + ATP = 2-(N(omega)-L-arginino)succinate + AMP + diphosphate + H(+)
- ArgH, Argininosuccinate lyase (COG0165; EC 4.3.2.1): SPTER_RS00565 (WP_144348574.1, 471 aa), SPTER_RS05400 (WP_144349386.1, 496 aa)
  2-(N(omega)-L-arginino)succinate = fumarate + L-arginine

Pathway or system: Arginine biosynthesis.
